A KEGG organism pathway
Organism: Roseimaritima multifibrata (Prokaryotes > Bacteria > Planctomycetota > Roseimaritima)
Projected from a reference pathway through KEGG orthologs, so not all of it need apply to this organism.

[Reactions]
Benzoyl phosphate => Benzoate. Benzoyl phosphate + H2O <=> Benzoate + Orthophosphate (R01421, EC 3.6.1.7). Catalysed by acylphosphatase: acyP (FF011L_36790).
Phenol => 4-Hydroxybenzoate. 4-Hydroxybenzoate <=> Phenol + CO2 (R01238, EC 4.1.1.61). Catalysed by flavin prenyltransferase: FF011L_21910.

The pathway described above: Aminobenzoate degradation - Roseimaritima multifibrata
KEGG pathway rml00627
Class: Metabolism > Xenobiotics biodegradation and metabolism
